Organism: Physcomitrium patens
Source: MapMan bin assignment (MapMan store resource 542)

Genes assigned to this bin (1):
- pp3c16_25660v3.1

MapMan bin: Nucleotide metabolism > deoxynucleotides > catabolism > deoxyuridine triphosphatase (DUT)
Identifier: 6.3.3.2
Parent bin: Nucleotide metabolism > deoxynucleotides > catabolism
